Phenylalanine, tyrosine and tryptophan biosynthesis in Yersinia aleksiciae
Subsystem of 263819.5 (emmamglass/ProbioticsAndWomensHealth), a genome-scale metabolic model of Yersinia aleksiciae. It holds 23 reactions and 40 genes.
The model file names no subsystems; reactions are grouped by the subsystem or pathway that their identifiers have in BiGG, VMH, KEGG or MetaCyc, so a group may be only a fragment of its pathway.
Identifiers like azl:AZL_a00280 are KEGG genes, often of other species, which seem to stand in for this genome's matching genes.

- Pretyrosine + H+ => CO2 + L-Phenylalanine + H2O in the cytosol. L-Arogenate hydro-lyase (decarboxylating) (EC 4.2.1.51, 4.2.1.91), encoded by azl:AZL_a00280 or yak:ACZ76_13455 or yak:ACZ76_13120 or pfz:AV641_12280 or paeu:BN889_03860 or rhy:RD110_18020 or vsa:VSAL_I1534 or ful:C4N20_13790 or rhz:RHPLAN_60260 or pla:Plav_0286 or vfi:VF_1270.
- Shikimate + ATP <=> 3-phosphoshikimate + ADP + H+ in the cytosol. ATP:shikimate 3-phosphotransferase (EC 2.7.1.71), encoded by yak:ACZ76_13770 or yak:ACZ76_08035.
- Phosphoenolpyruvate + 3-phosphoshikimate => Phosphate + 5-O--1-Carboxyvinyl-3-phosphoshikimate in the cytosol. 3-Phosphoshikimate 1-Carboxyvinyltransferase (EC 2.5.1.19), encoded by yak:ACZ76_16510.
- 5-O--1-Carboxyvinyl-3-phosphoshikimate => Phosphate + Chorismate in the cytosol. Chorismate Synthase (EC 4.2.3.5), encoded by yak:ACZ76_02755 or clap:NCTC11466_01257 or brv:CFK39_00005.
- Chorismate => Prephenate in the cytosol. Chorismate Mutase (EC 5.4.99.5), encoded by yak:ACZ76_13455 or yak:ACZ76_13450 or yak:ACZ76_16340.
- Prephenate + H+ => Phenylpyruvate + H2O + CO2 in the cytosol. Prephenate Dehydratase (EC 4.2.1.51, 4.2.1.91), encoded by azl:AZL_a00280 or yak:ACZ76_13455 or yak:ACZ76_13120 or pfz:AV641_12280 or paeu:BN889_03860 or rhy:RD110_18020 or vsa:VSAL_I1534 or ful:C4N20_13790 or rhz:RHPLAN_60260 or pla:Plav_0286 or vfi:VF_1270.
- NAD + Prephenate => p-hydroxyphenylpyruvate + NADH + CO2 in the cytosol. Prephenate Dehydrogenase (EC 1.3.1.12), encoded by yak:ACZ76_13450.
- Oxaloacetate + Pretyrosine <=> L-Aspartate + Prephenate in the cytosol. L-arogenate:2-oxoglutarate aminotransferase (EC 2.6.1.57, 2.6.1.78), encoded by yak:ACZ76_07190.
- L-Glutamine + Chorismate => Pyruvate + L-Glutamate + H+ + Anthranilate in the cytosol. ANS (EC 4.1.3.27), encoded by yma:DA391_10875 or yen:YE2210.
- Anthranilate + PRPP => N-5-phosphoribosyl-anthranilate + PPi + H+ in the cytosol. ANPRT (EC 2.4.2.18), encoded by daa:AKL17_1428 or yma:DA391_10865 or reh:H16_A0356.
- N-5-phosphoribosyl-anthranilate <=> 1-(2-carboxyphenylamino)-1-deoxyribulose 5-phosphate in the cytosol. Pra Isomerase (EC 5.3.1.24), encoded by ymo:HRD69_15170.
- 1-(2-carboxyphenylamino)-1-deoxyribulose 5-phosphate + H+ => Indoleglycerol phosphate + H2O + CO2 in the cytosol. 1-(2-Carboxyphenylamino)-1-deoxy-D-ribulose-5-phosphate (EC 4.1.1.48), encoded by ymo:HRD69_15170.
- Indoleglycerol phosphate <=> indol + Glyceraldehyde3-phosphate in the cytosol. (1S,2R)-1-C-(Indol-3-Yl)Glycerol 3-Phosphate D-Glyceraldehyde-3-Phosphate-Lyase (EC 4.1.2.8, 4.2.1.20), encoded by yin:CH53_3894 or ymo:HRD69_15165.
- L-Serine + indol => L-Tryptophan + H2O in the cytosol. L-Serine hydro-lyase (adding indoleglycerol-phosphate) (EC 4.2.1.122, 4.2.1.20), encoded by yin:CH53_3894 or ymo:HRD69_15165.
- NH3 + Chorismate => H2O + Pyruvate + H+ + Anthranilate in the cytosol. Chorismate Pyruvate-Lyase (Amino-Accepting; Anthranilate-Forming) (EC 4.1.3.27), encoded by yma:DA391_10875 or yen:YE2210.
- NADP + Shikimate <=> 3-Dehydroshikimate + NADPH + H+ in the cytosol. Shikimate 5-Dehydrogenase (EC 1.1.1.25, 1.1.1.282), encoded by ptp:RCA23_c30470 or yak:ACZ76_07580 or yak:ACZ76_17775 or yak:ACZ76_17325.
- 5-Dehydroquinate <=> H2O + 3-Dehydroshikimate in the cytosol. 3-DEHYDROQUINATE-DEHYDRATASE-RXN (EC 4.2.1.10), encoded by yak:ACZ76_17780 or yak:ACZ76_06920.
- NAD + Shikimate <=> NADH + H+ + 3-Dehydroshikimate in the cytosol. shikimate:NAD+ 3-oxidoreductase (EC 1.1.1.-, 1.1.1.282), encoded by yak:ACZ76_17775.
- H2O + Phosphoenolpyruvate + D-Erythrose4-phosphate => DAHP + Phosphate in the cytosol. Dahpsyn-Rxn.N (EC 2.5.1.54, 4.1.2.15), encoded by yak:ACZ76_13445 or yak:ACZ76_15355 or paeu:BN889_07171 or ymo:HRD69_16360.
- DAHP => Phosphate + 5-Dehydroquinate in the cytosol. 3-Dehydroquinate-Synthase-Rxn.D (EC 4.2.3.4), encoded by yak:ACZ76_08030.
- Quinate + NADP <=> NADPH + H+ + 5-Dehydroquinate in the cytosol. L-quinate:NADP+ 3-oxidoreductase (EC 1.1.1.282), encoded by yak:ACZ76_17775.
- Quinate + NAD <=> 5-Dehydroquinate + NADH + H+ in the cytosol. L-Quinate:Nad+ 3-Oxidoreductase (EC 1.1.1.24, 1.1.1.282), encoded by yak:ACZ76_17775.
- 6-deoxy-5-ketofructose 1-phosphate + L-Aspartate4-semialdehyde <=> Hydroxypyruvaldehyde phosphate + 2-Amino-3,7-dideoxy-D-threo-hept-6-ulosonic acid in the cytosol. 2-amino-3,7-dideoxy-D-threo-hept-6-ulosonate synthase (EC 2.2.1.-, 2.2.1.10, 4.1.2.-), encoded by dov:DSCO28_33870.

Genes: azl:AZL_a00280, yak:ACZ76_13455, yak:ACZ76_13120, pfz:AV641_12280, paeu:BN889_03860, rhy:RD110_18020, vsa:VSAL_I1534, ful:C4N20_13790, rhz:RHPLAN_60260, pla:Plav_0286, vfi:VF_1270, yak:ACZ76_13770, yak:ACZ76_08035, yak:ACZ76_13450, yak:ACZ76_16340, ptp:RCA23_c30470, yak:ACZ76_07580, yak:ACZ76_17775, yak:ACZ76_17325, yak:ACZ76_17780, yak:ACZ76_06920, daa:AKL17_1428, yma:DA391_10865, reh:H16_A0356, yak:ACZ76_02755, clap:NCTC11466_01257, brv:CFK39_00005, yak:ACZ76_13445, yak:ACZ76_15355, paeu:BN889_07171, ymo:HRD69_16360, yak:ACZ76_08030, yma:DA391_10875, yen:YE2210, ymo:HRD69_15170, dov:DSCO28_33870, yin:CH53_3894, ymo:HRD69_15165, yak:ACZ76_16510, yak:ACZ76_07190